A KEGG organism pathway
Organism: Aquarana catesbeiana (American bullfrog) (Eukaryotes > Animals > Amphibians > Anura)
Derived from the reference map by orthology, which does not show that the pathway is active here.

[Reaction sequence 1 (genes listed for only part of it)]
1) Dolichyl phosphate D-mannose + [Protein]-L-serine => (Man)1 (Ser/Thr)1. Dolichyl phosphate D-mannose + [Protein]-L-serine <=> Dolichyl phosphate + G13027 (R07620, EC 2.4.1.109). Catalysed by dolichyl-phosphate-mannose-protein mannosyltransferase: POMT1 (141108673), POMT2 (141116725).
2) (Man)1 (Ser/Thr)1 => (GlcNAc)1 (Man)1 (Ser/Thr)1. UDP-N-acetyl-D-glucosamine + G13027 <=> UDP + G13087 (R11407, EC 2.4.1.312). Catalysed by protein O-mannose beta-1,4-N-acetylglucosaminyltransferase: POMGNT2 (141144533).
3) (GlcNAc)1 (Man)1 (Ser/Thr)1 => O-mannose core M3. G13087 + UDP-N-acetyl-D-galactosamine <=> O-mannose core M3 + UDP (R12292, EC 2.4.1.313). Catalysed by beta-1,3-N-acetylgalactosaminyltransferase 2: B3GALNT2 (141122267).
4) O-mannose core M3 => Phospho-core M3. O-mannose core M3 + ATP <=> Phospho-core M3 + ADP (R12293, EC 2.7.1.183). Catalysed by glycoprotein-mannosyl O6-kinase: POMK (141107391).
5) New starting compound: CTP + D-Ribitol 5-phosphate => CDP-ribitol. CTP + D-Ribitol 5-phosphate <=> Diphosphate + CDP-ribitol (R02921, EC 2.7.7.40). Catalysed by D-ribitol-5-phosphate cytidylyltransferase: CRPPA (141144126).
6) CDP-ribitol + Phospho-core M3 => (GalNAc)1 (GlcNAc)1 (Man)1 (Rib-ol)1 (P)2 (Ser/Thr)1. Phospho-core M3 + CDP-ribitol <=> G13093 + CMP (R12294, EC 2.7.8.-). Catalysed by fukutin: FKTN (141148588).
7) (GalNAc)1 (GlcNAc)1 (Man)1 (Rib-ol)1 (P)2 (Ser/Thr)1 => (GalNAc)1 (GlcNAc)1 (Man)1 (Rib-ol)2 (P)3 (Ser/Thr)1. Reaction R12295. No gene is listed for this step.
8) (GalNAc)1 (GlcNAc)1 (Man)1 (Rib-ol)2 (P)3 (Ser/Thr)1 => (GalNAc)1 (GlcNAc)1 (Man)1 (Rib-ol)2 (Xyl)1 (P)3 (Ser/Thr)1. UDP-D-xylose + G13094 <=> UDP + G13095 (R12244, EC 2.4.2.61). Catalysed by alpha-dystroglycan beta1,4-xylosyltransferase: RXYLT1 (141132103).
9) (GalNAc)1 (GlcNAc)1 (Man)1 (Rib-ol)2 (Xyl)1 (P)3 (Ser/Thr)1 => (GalNAc)1 (GlcA)1 (GlcNAc)1 (Man)1 (Rib-ol)2 (Xyl)1 (P)3 (Ser/Thr)1. G13095 + UDP-D-glucuronate <=> G13096 + UDP (R12296, EC 2.4.1.-). Catalysed by beta-1,4-glucuronyltransferase 1: B4GAT1 (141112408).
10) (GalNAc)1 (GlcA)1 (GlcNAc)1 (Man)1 (Rib-ol)2 (Xyl)1 (P)3 (Ser/Thr)1 => (GalNAc)1 (GlcA)1 (GlcNAc)1 (Man)1 (Rib-ol)2 (Xyl)2 (P)3 (Ser/Thr)1. G13096 + UDP-D-xylose <=> G13097 + UDP (R12297, EC 2.4.2.-). Catalysed by glycosyltransferase-like protein LARGE: LARGE2 (141111992).
11) (GalNAc)1 (GlcA)1 (GlcNAc)1 (Man)1 (Rib-ol)2 (Xyl)2 (P)3 (Ser/Thr)1 => (GalNAc)1 (GlcA)2 (GlcNAc)1 (Man)1 (Rib-ol)2 (Xyl)2 (P)3 (Ser/Thr)1. G13097 + UDP-D-glucuronate <=> G13098 + UDP (R12298, EC 2.4.1.-). Catalysed by glycosyltransferase-like protein LARGE: LARGE2.

[Further reactions]
(Man)1 (Ser/Thr)1 => (GlcNAc)1 (Man)1 (Ser/Thr)1. UDP-N-acetyl-D-glucosamine + G13027 <=> UDP + G13026 (R07619, EC 2.4.1.-). Catalysed by beta-1,2-N-acetylglucosaminyltransferase: POMGNT1 (141103892).
(GlcNAc)1 (Man)1 (Ser/Thr)1 => (GlcNAc)2 (Man)1 (Ser/Thr)1. UDP-N-acetyl-D-glucosamine + G13026 <=> UDP + G13028 (R07621, EC 2.4.1.-). Catalysed by mannosyl alpha-1,6-glycoprotein beta-1,6-N-acetyl-glucosaminyltransferase, isozyme B: MGAT5B (141113229).

[Other genes on the map]
ST3GAL3 (141103871): CMP-N-acetylneuraminate-beta-1,4-galactoside alpha-2,3-sialyltransferase isoform X1 [K00781; EC 2.4.3.6]
FUT9 (141140119): 4-galactosyl-N-acetylglucosaminide 3-alpha-L-fucosyltransferase [K03663; EC 2.4.1.152]
B4GALT1 (141107782): beta-1,4-galactosyltransferase 1 [K07966; EC 2.4.1.22, 2.4.1.90, 2.4.1.38, 2.4.1.-]
141108078: beta-1,4-galactosyltransferase 1 [K07966; EC 2.4.1.22, 2.4.1.90, 2.4.1.38, 2.4.1.-]
141108094: beta-1,4-galactosyltransferase 1 [K07966; EC 2.4.1.22, 2.4.1.90, 2.4.1.38, 2.4.1.-]
141108133: beta-1,4-galactosyltransferase 1 [K07966; EC 2.4.1.22, 2.4.1.90, 2.4.1.38, 2.4.1.-]
141108677: beta-1,4-galactosyltransferase 1 [K07966; EC 2.4.1.22, 2.4.1.90, 2.4.1.38, 2.4.1.-]
B4GALT2 (141103906): beta-1,4-galactosyltransferase 2 [K07967; EC 2.4.1.22, 2.4.1.90, 2.4.1.38, 2.4.1.-]
141110387: beta-1,4-galactosyltransferase 3 [K07968; EC 2.4.1.90, 2.4.1.38, 2.4.1.-]
141116389: beta-1,4-galactosyltransferase 3 [K07968; EC 2.4.1.90, 2.4.1.38, 2.4.1.-]
B4GALT3 (141116818): beta-1,4-galactosyltransferase 3 [K07968; EC 2.4.1.90, 2.4.1.38, 2.4.1.-]
141129379: beta-1,4-galactosyltransferase 3 [K07968; EC 2.4.1.90, 2.4.1.38, 2.4.1.-]
CHST10 (141127909): carbohydrate 3-sulfotransferase 10 [K09674; EC 2.8.2.-]
B3GAT2 (141140027): galactosylgalactosylxylosylprotein 3-beta-glucuronosyltransferase 2 [K10157; EC 2.4.1.135]

The pathway described above: Mannose type O-glycan biosynthesis - Aquarana catesbeiana (American bullfrog)
KEGG pathway acat00515
Class: Metabolism > Glycan biosynthesis and metabolism
